MapMan bin: Cellular respiration > tricarboxylic acid cycle > succinate dehydrogenase complex > components > component SDH7
Species: Allium sativum
Database: MapMan bin assignment (PLAZA 5.0)
Identifier: 2.3.6.1.7
Parent bin: Cellular respiration > tricarboxylic acid cycle > succinate dehydrogenase complex > components

Genes assigned to this bin (1):
- Asa7G01817
